Organism: Secale cereale
Source: MapMan bin assignment (PLAZA 5.0)

Genes assigned to this bin (2):
- GWHGASIY019110
- GWHGASIY026070

MapMan bin: External stimuli response > pathogen > effector-triggered immunity (ETI) network > EDS1-PAD4/SAG101 signalling heterodimers > component EDS1
Identifier: 26.9.2.4.1
Parent bin: External stimuli response > pathogen > effector-triggered immunity (ETI) network > EDS1-PAD4/SAG101 signalling heterodimers
